EMBL GEMs Chlorobaculum limnaeum DSM 1677: Membrane Metabolism
Organism: Chlorobaculum limnaeum DSM 1677
9 reactions.
The model file names no subsystems; reactions are grouped by the subsystem or pathway that their identifiers have in BiGG, VMH, KEGG or MetaCyc, so a group may be only a fragment of its pathway.

1. FASm220
   3 H+ + (S)-Methylmalonyl-CoA + 2 NADPH + Arachidic acid -> CO2 + CoA + H2O + 2 NADP+ + Methyl behenic acid  (cytosol)

2. FASm240
   3 H+ + (S)-Methylmalonyl-CoA + 2 NADPH + Methyl behenic acid -> CO2 + CoA + H2O + 2 NADP+ + Dimethyl lignoceric acid  (cytosol)

3. FASm260
   3 H+ + (S)-Methylmalonyl-CoA + 2 NADPH + Dimethyl lignoceric acid -> CO2 + CoA + H2O + 2 NADP+ + Tri-methyl hexacosanoate  (cytosol)

4. FASm280
   3 H+ + (S)-Methylmalonyl-CoA + 2 NADPH + Tri-methyl hexacosanoate -> CO2 + CoA + H2O + 2 NADP+ + Tetra-methyl octacosanoate  (cytosol)

5. PDIMAS
   2 H+ + 2 Tetra-methyl octacosanoate + Phthiocerol A -> 2 H2O + Phthiocerol dimycocerosate A (Mtb)  (cytosol)

6. PREPTHS
   14 H+ + 2 Malonyl-CoA + 2 (S)-Methylmalonyl-CoA + 10 NADPH + Eicosanoyl-ACP (n-C20:0) -> 2 CO2 + 4 CoA + 5 H2O + 10 NADP+ + Phthiocerol precursor bound ACP  (cytosol)

7. PREPHACPH
   H2O + Phthiocerol precursor bound ACP -> Acyl carrier protein + H+ + Phthiocerol precursor  (cytosol)

8. PHTHDLS
   H+ + Phthiocerol precursor -> CO2 + Phthiodolone  (cytosol)

9. PHTHS
   S-Adenosyl-L-methionine + NADPH + Phthiodolone -> S-Adenosyl-L-homocysteine + NADP+ + Phthiocerol A  (cytosol)